F511_14388 targets
Dorcoceras hygrometricum, PlantRegMap

Method: promoter scan with the factor's binding motif, no further support

Genes with the motif in their promoter (238):
F511_00054, F511_00250, F511_00251, F511_00280, F511_00581, F511_00866, F511_01216, F511_01530, F511_01858, F511_02371, F511_02388, F511_02544, F511_02666, F511_02820, F511_03068, F511_03237, F511_03315, F511_03410, F511_03411, F511_03490, F511_03570, F511_03749, F511_03947, F511_03971, F511_04185,
F511_04489, F511_04651, F511_04793, F511_04835, F511_04856, F511_04932, F511_04933, F511_05115, F511_05371, F511_05482, F511_05809, F511_05960, F511_06246, F511_06617, F511_06760, F511_06827, F511_07058, F511_07086, F511_07096, F511_07270, F511_07318, F511_07400, F511_07645, F511_07766, F511_07980,
F511_08098, F511_08193, F511_08206, F511_08530, F511_08822, F511_09106, F511_09626, F511_09657, F511_10116, F511_10782, F511_10863, F511_11140, F511_11747, F511_11809, F511_12079, F511_12237, F511_12961, F511_12976, F511_13328, F511_13330, F511_13370, F511_13474, F511_13595, F511_14010, F511_14032,
F511_14224, F511_14272, F511_14799, F511_15197, F511_15326, F511_15345, F511_15409, F511_15483, F511_15502, F511_15536, F511_15648, F511_15670, F511_15861, F511_15947, F511_16094, F511_16320, F511_16797, F511_16971, F511_17072, F511_17192, F511_17201, F511_17638, F511_17784, F511_18406, F511_18541,
F511_18679, F511_19009, F511_19123, F511_19225, F511_19366, F511_20089, F511_20817, F511_20890, F511_21055, F511_21233, F511_21250, F511_21315, F511_21481, F511_21498, F511_21579, F511_22480, F511_22624, F511_22632, F511_22674, F511_22687, F511_22937, F511_23167, F511_23683, F511_23746, F511_23839,
F511_23882, F511_24142, F511_24173, F511_24342, F511_24822, F511_24916, F511_25971, F511_26189, F511_26493, F511_26772, F511_26822, F511_27347, F511_27427, F511_27430, F511_27521, F511_27668, F511_27762, F511_27960, F511_28013, F511_28041, F511_28221, F511_28328, F511_28491, F511_28532, F511_28693,
F511_29060, F511_29077, F511_29946, F511_30086, F511_30212, F511_30237, F511_30246, F511_30479, F511_30877, F511_30927, F511_31278, F511_31471, F511_31542, F511_31619, F511_31645, F511_31699, F511_31700, F511_31772, F511_31844, F511_31926, F511_32028, F511_32063, F511_32209, F511_32304, F511_32530,
F511_32725, F511_33132, F511_33584, F511_33851, F511_33922, F511_33939, F511_33949, F511_34123, F511_34174, F511_34569, F511_34912, F511_34954, F511_35342, F511_35570, F511_35572, F511_36429, F511_36648, F511_36649, F511_36868, F511_36912, F511_37665, F511_37818, F511_38474, F511_39075, F511_39111,
F511_39270, F511_39633, F511_39706, F511_40062, F511_40440, F511_40880, F511_41152, F511_41661, F511_41761, F511_41915, F511_41938, F511_41942, F511_42594, F511_42632, F511_42863, F511_42965, F511_43155, F511_43290, F511_43291, F511_43346, F511_43380, F511_43401, F511_43528, F511_43529, F511_43736,
F511_43808, F511_43945, F511_44062, F511_44112, F511_44443, F511_44501, F511_44940, F511_44941, F511_45174, F511_45557, F511_45803, F511_47468, F511_47747
